L-histidine biosynthesis in Streptococcus thermophilus LMG 18311

Class: Amino-acid biosynthesis. Proteins placed by automatic annotation (unreviewed entries).

Sub-pathway: L-histidine from 5-phospho-alpha-D-ribose 1-diphosphate
Step 8 of 9: histidinol-phosphatase (EC 3.1.3.15). Genes: hisK (stu1232, Q5M3X7)
  L-histidinol phosphate + H2O = L-histidinol + phosphate [RHEA:14465]
